Organism: Lotus japonicus
Source: MapMan bin assignment (MapMan store resource 543)

Demethylase (2):
lotjagi6g1v0360100, lotjagi5g1v0049300

Demethylase (2):
lotjagi1g1v0731100, lotjagi5g1v0259300

MapMan bin: RNA processing > RNA modification > mRNA methylation > N6-methyladenosine demethylation
Identifier: 16.2.5.3
Parent bin: RNA processing > RNA modification > mRNA methylation
Child terms with annotated genes: RNA processing > RNA modification > mRNA methylation > N6-methyladenosine demethylation > demethylase (ALKBH9) (2); RNA processing > RNA modification > mRNA methylation > N6-methyladenosine demethylation > demethylase (ALKBH10) (2)
